UDP-alpha-D-glucuronate biosynthesis in Lebetimonas natsushimae

Class: Nucleotide-sugar biosynthesis. Proteins placed by automatic annotation (unreviewed entries).

Sub-pathway: UDP-alpha-D-glucuronate from UDP-alpha-D-glucose
Step 1 of 1: UDP-glucose 6-dehydrogenase (EC 1.1.1.22). Genes: LNAT_P0159 (A0A292YC20)
  UDP-alpha-D-glucose + 2 NAD(+) + H2O = UDP-alpha-D-glucuronate + 2 NADH + 3 H(+) [RHEA:23596]
